UMP biosynthesis via de novo pathway in Ancylomarina euxina

Class: Pyrimidine metabolism. Proteins placed by automatic annotation (unreviewed entries).

Sub-pathway: (S)-dihydroorotate from bicarbonate
Step 1 of 3: carbamoyl-phosphate synthase (glutamine-hydrolyzing) (EC 6.3.5.5); glutaminase (EC 3.5.1.2). Genes: carA (DWB61_07935, A0A425Y2W4)
  hydrogencarbonate + L-glutamine + 2 ATP + H2O = carbamoyl phosphate + L-glutamate + 2 ADP + phosphate + 2 H(+) [RHEA:18633]
  L-glutamine + H2O = L-glutamate + NH4(+) [RHEA:15889]
Step 2 of 3: aspartate carbamoyltransferase (EC 2.1.3.2). Genes: pyrB (DWB61_12495, A0A425XZC2)
  carbamoyl phosphate + L-aspartate = N-carbamoyl-L-aspartate + phosphate + H(+) [RHEA:20013]

Sub-pathway: orotate from (S)-dihydroorotate (quinone route)
Step 1 of 1: dihydroorotate dehydrogenase (quinone) (EC 1.3.5.2). Genes: pyrD (DWB61_07885, A0A425Y2V5)
  (S)-dihydroorotate + a quinone = orotate + a quinol [RHEA:30187]

Sub-pathway: UMP from orotate
Step 1 of 2: orotate phosphoribosyltransferase (EC 2.4.2.10). Genes: pyrE (DWB61_07155, A0A425Y339)
  orotidine 5'-phosphate + diphosphate = orotate + 5-phospho-alpha-D-ribose 1-diphosphate [RHEA:10380]
Step 2 of 2: orotidine-5'-phosphate decarboxylase (EC 4.1.1.23). Genes: pyrF (DWB61_14120, A0A425XYF7)
  orotidine 5'-phosphate + H(+) = UMP + CO2 [RHEA:11596]

Not placed at a step:
Member. Genes: pyrD (DWB61_05470, A0A425Y4C6)
  (S)-dihydroorotate + A = orotate + AH2 [RHEA:18073]
Member: dihydrouracil dehydrogenase (NAD(+)) (EC 1.3.1.1). Genes: DWB61_11225 (A0A425XZV1)
  5,6-dihydrouracil + NAD(+) = uracil + NADH + H(+) [RHEA:20189]
  5,6-dihydrothymine + NAD(+) = thymine + NADH + H(+) [RHEA:28791]
Other members. Genes: DWB61_02540 (A0A425Y6V3), DWB61_01370 (A0A425Y8T9)
